Organism: Desulfobacter latus. Proteins placed by automatic annotation (unreviewed entries).

Other members. Genes: acpP (HXW94_15295, A0A850T1V0), acpP (HXW94_09060, A0A850T205)

Pathway: fatty acid biosynthesis (lipid metabolism) in Desulfobacter latus.
